Protein biosynthesis > ribosome biogenesis > large ribosomal subunit (LSU) > LSU proteome > component RPL38
Secale cereale, MapMan bin assignment (PLAZA 5.0)

Identifier: 17.1.2.1.41
Parent bin: Protein biosynthesis > ribosome biogenesis > large ribosomal subunit (LSU) > LSU proteome

Genes assigned to this bin (4):
GWHGASIY007863, GWHGASIY007867, GWHGASIY025064, GWHGASIY035202
